Xam_rpfCGH_CSM_workspace (davidoctaviobotero/Xpm_metabolic_model): Membrane Lipid Metabolism
Organism: Xanthomonas phaseoli pv. manihotis str. CIO151
5 reactions and 8 genes.
The model file names no subsystems; reactions are grouped by the subsystem or pathway that their identifiers have in BiGG, VMH, KEGG or MetaCyc, so a group may be only a fragment of its pathway.

1. 3-hydroxyacyl-CoA dehydratase (3-hydroxyhexadecanoyl-CoA), EC 4.2.1.17, 4.2.1.74
   H2O + Trans-Hexadec-2-enoyl-CoA <-> (S)-3-Hydroxyhexadecanoyl-CoA  (cytosol)
   Genes: 1185660.4.peg.912 or 1185660.4.peg.1548 or 1185660.4.peg.2234 or 1185660.4.peg.1440 or 1185660.4.peg.2984

2. 3-hydroxyacyl-CoA dehydrogenase (3-oxohexadecanoyl-CoA), EC 1.1.1.211, 1.1.1.35
   H+ + Nicotinamide adenine dinucleotide - reduced + 3-Oxohexadecanoyl-CoA <-> Nicotinamide adenine dinucleotide + (S)-3-Hydroxyhexadecanoyl-CoA  (cytosol)
   Genes: ((1185660.4.peg.1548 or 1185660.4.peg.2234) and 1185660.4.peg.1538) or (1185660.4.peg.1548 or 1185660.4.peg.2234)

3. 3-hydroxyacyl-CoA dehydrogenase (acetoacetyl-CoA), EC 1.1.1.35
   H+ + Nicotinamide adenine dinucleotide - reduced + Acetoacetyl-CoA <-> Nicotinamide adenine dinucleotide + (S)-3-Hydroxybutanoyl-CoA  (cytosol)
   Genes: ((1185660.4.peg.2234 or 1185660.4.peg.1548) and 1185660.4.peg.1538) or (1185660.4.peg.1548 or 1185660.4.peg.2234)

4. Malonyl-CoA-ACP transacylase, EC 2.3.1.-, 2.3.1.0, 2.3.1.39
   Coenzyme A + Malonyl-[acyl-carrier protein] <-> H+ + ACP + Malonyl CoA C24H33N7O19P3S  (cytosol)
   Genes: 1185660.4.peg.1142

5. Acetyl-CoA carboxylase, EC 6.4.1.2
   H+ + ADP C10H12N5O10P2 + Phosphate + Malonyl CoA C24H33N7O19P3S <-> ATP C10H12N5O13P3 + Acetyl-CoA + Bicarbonate  (cytosol)
   Genes: 1185660.4.peg.3842